MapMan bin: Protein homeostasis > ubiquitin-proteasome system > ubiquitin-fold protein conjugation > Cullin-based ubiquitylation complexes > CUL3-BTB E3 ubiquitin ligase complexes > BTB/POZ substrate adaptor activities > substrate adaptor (AHT)
Species: Lupinus albus
Database: MapMan bin assignment (PLAZA 5.0)
Identifier: 19.2.2.8.2.2.7
Parent bin: Protein homeostasis > ubiquitin-proteasome system > ubiquitin-fold protein conjugation > Cullin-based ubiquitylation complexes > CUL3-BTB E3 ubiquitin ligase complexes > BTB/POZ substrate adaptor activities

Genes assigned to this bin (6):
- Lalb_Chr08g0231341
- Lalb_Chr08g0241291
- Lalb_Chr11g0066071
- Lalb_Chr11g0066221
- Lalb_Chr18g0050111
- Lalb_Chr20g0115321
